Organism: Caenorhabditis elegans

Transport:
L-Amino acid: Cytosol => Extracellular Space; Sodium: Cytosol => Extracellular Space; transporter in Cell Membrane

Subunits:
Amino Acid Transporter (aat-1, UniProt Q19834)
Amino acid Transporter GlycoProtein subunit (atgp-1, UniProt Q9XVU3)

Enzyme or complex: SLC3A2/4F2hc Y+L amino acid transporter 2